Organism: Zoysia japonica ssp. nagirizaki
Source: MapMan bin assignment (PLAZA 5.0)

Genes assigned to this bin (2):
- Zjn_sc00047.1.g01910.1.sm.mk
- Zjn_sc00174.1.g00190.1.sm.mk

MapMan bin: Protein translocation > peroxisome > importomer translocation system > cargo-receptor system > component Pex7
Identifier: 23.4.1.1.2
Parent bin: Protein translocation > peroxisome > importomer translocation system > cargo-receptor system
